Organism: Homo sapiens

Components:
1. KCNAB3 (Voltage-gated potassium channel subunit beta-3, UniProt O43448)
2. KCNA3 (Potassium voltage-gated channel subfamily A member 3, UniProt P22001)
3. KCNAB2 (Voltage-gated potassium channel subunit beta-2, UniProt Q13303)
4. KCNAB1 (Voltage-gated potassium channel subunit beta-1, UniProt Q14722)

hu.MAP: huMAP3_13061.1
Evidence: machine learning method evidence used in automatic assertion (ECO:0008004)

Complex: Predicted complex KCNA3-KCNAB1-KCNAB2-KCNAB3
Complex Portal accession: CPX-21769